# Nicotinate and nicotinamide metabolism - Mariniflexile litorale
KEGG pathway mlil00760
Organism: Mariniflexile litorale (Prokaryotes > Bacteria > Bacteroidota > Mariniflexile)
Genes are placed on KEGG's reference pathway by orthology. The organism may not use every step.
Only part of this genome's gene assignments is listed here.
Class: Metabolism > Metabolism of cofactors and vitamins

## NAD biosynthesis, aspartate => quinolinate => NAD (module M00115, complete in this genome)
1. L-Aspartate => Iminoaspartate. L-Aspartate + Oxygen <=> Iminoaspartate + Hydrogen peroxide (R00481, EC 1.4.3.16). Catalysed by L-aspartate oxidase: nadB (QLS71_008215). Alternatively: L-Aspartate + NAD+ <=> Iminoaspartate + NADH + H+ (R07410, EC 1.4.1.21). Catalysed by aspartate dehydrogenase: QLS71_008690. Alternatively: L-Aspartate + NADP+ <=> Iminoaspartate + NADPH + H+ (R07407, EC 1.4.1.21). Catalysed by aspartate dehydrogenase: QLS71_008690.
2. Iminoaspartate => Quinolinate. Quinolinate + 2 H2O + Orthophosphate <=> Iminoaspartate + Glycerone phosphate (R04292, EC 2.5.1.72). Catalysed by quinolinate synthase: nadA (QLS71_008210).
3. Quinolinate => Nicotinate D-ribonucleotide. Nicotinate D-ribonucleotide + Diphosphate + CO2 <=> Quinolinate + 5-Phospho-alpha-D-ribose 1-diphosphate (R03348, EC 2.4.2.19). Catalysed by nicotinate-nucleotide pyrophosphorylase (carboxylating): nadC (QLS71_013610).
4. Nicotinate D-ribonucleotide <=> Deamino-NAD+. ATP + Nicotinate D-ribonucleotide <=> Diphosphate + Deamino-NAD+ (R03005, EC 2.7.7.18). Catalysed by nicotinate-nucleotide adenylyltransferase: nadD (QLS71_007855).
5. Deamino-NAD+ => NAD+. ATP + Deamino-NAD+ + Ammonia <=> AMP + Diphosphate + NAD+ (R00189, EC 6.3.1.5). Catalysed by NAD+ synthase: nadE (QLS71_004310).

## Further reactions
Succinate semialdehyde => Succinate. Succinate semialdehyde + NAD+ + H2O <=> Succinate + NADH + H+ (R00713, EC 1.2.1.16). Catalysed by succinate-semialdehyde dehydrogenase / glutarate-semialdehyde dehydrogenase: QLS71_012340, QLS71_016115, QLS71_016280.
Succinate semialdehyde => Succinate. Succinate semialdehyde + NADP+ + H2O <=> Succinate + NADPH + H+ (R00714, EC 1.2.1.16, 1.2.1.79). Catalysed by succinate-semialdehyde dehydrogenase / glutarate-semialdehyde dehydrogenase: QLS71_012340, QLS71_016115, QLS71_016280.
Nicotinate D-ribonucleotide => Nicotinate D-ribonucleoside. Nicotinate D-ribonucleotide + H2O <=> Nicotinate D-ribonucleoside + Orthophosphate (R03346, EC 3.1.3.5). Catalysed by 5'-nucleotidase: QLS71_019145; 5'/3'-nucleotidase: surE (QLS71_010480).
Nicotinate D-ribonucleoside <=> Nicotinate. Nicotinate D-ribonucleoside + Orthophosphate <=> Nicotinate + alpha-D-Ribose 1-phosphate + H+ (R02295, EC 2.4.2.1). Catalysed by purine-nucleoside phosphorylase: QLS71_009870; purine-nucleoside phosphorylase: deoD (QLS71_015610).
Nicotinamide D-ribonucleotide <=> NAD+. ATP + Nicotinamide D-ribonucleotide <=> Diphosphate + NAD+ (R00137, EC 2.7.7.18). Catalysed by nicotinate-nucleotide adenylyltransferase: nadD.
NAD+ => NADP+. ATP + NAD+ <=> ADP + NADP+ (R00104, EC 2.7.1.23). Catalysed by NAD+ kinase: QLS71_004940.
NAD+ => Nicotinamide. NAD+ + Histone N6-acetyl-L-lysine + H2O <=> Nicotinamide + Histone-L-lysine + O-Acetyl-ADP-ribose + H+ (R10633, EC 2.3.1.286). Catalysed by NAD-dependent protein deacetylase/lipoamidase: QLS71_011460.
NAD+ => Nicotinamide. NAD+ + Protein N6-acetyl-L-lysine + H2O <=> Nicotinamide + Protein lysine + O-Acetyl-ADP-ribose + H+ (R10634, EC 2.3.1.286). Catalysed by NAD-dependent protein deacetylase/lipoamidase: QLS71_011460.
Nicotinamide D-ribonucleotide => Nicotinamide-beta-riboside. Nicotinamide D-ribonucleotide + H2O <=> Nicotinamide-beta-riboside + Orthophosphate (R02323, EC 3.1.3.5). Catalysed by 5'-nucleotidase: QLS71_019145; 5'/3'-nucleotidase: surE.
Nicotinamide-beta-riboside <=> Nicotinamide. Nicotinamide-beta-riboside + Orthophosphate <=> Nicotinamide + alpha-D-Ribose 1-phosphate (R02294, EC 2.4.2.1). Catalysed by purine-nucleoside phosphorylase: QLS71_009870; purine-nucleoside phosphorylase: deoD.

## Modules complete in this genome
NAD biosynthesis, aspartate => quinolinate => NAD (M00115)
